Iron-sulfur cluster biosynthesis in Pyrinomonas methylaliphatogenes

Class: Cofactor biosynthesis. Proteins placed by automatic annotation (unreviewed entries).

Member: cysteine desulfurase (EC 2.8.1.7). Genes: iscS (PYK22_01674, A0A0B6WZE7)
  (sulfur carrier)-H + L-cysteine = (sulfur carrier)-SH + L-alanine [RHEA:43892]
